EMBL GEMs Atopococcus tabaci DSM 17538: Glycolysis / Gluconeogenesis
Organism: Atopococcus tabaci DSM 17538
22 reactions and 30 genes.
The model file names no subsystems; reactions are grouped by the subsystem or pathway that their identifiers have in BiGG, VMH, KEGG or MetaCyc, so a group may be only a fragment of its pathway.

- Ethanol + NADP+ <=> Acetaldehyde + H+ + NADPH in the cytosol. Alcohol dehydrogenase (ethanol, NADP) (EC 1.1.1.1, 1.1.1.184, 1.1.1.2), encoded by WP_028274053.1.
- D-Glycerate 2-phosphate <=> H2O + Phosphoenolpyruvate in the cytosol. Enolase (EC 4.2.1.11), encoded by WP_028274106.1.
- ADP + H+ + Phosphoenolpyruvate => ATP + Pyruvate in the cytosol. Pyruvate kinase (EC 2.7.1.40), encoded by WP_028273067.1 or WP_028273471.1.
- L-Lactate + NAD+ <=> H+ + NADH + Pyruvate in the cytosol. L-lactate dehydrogenase (EC 1.1.1.27), encoded by WP_028274314.1.
- CoA + NAD+ + Pyruvate => Acetyl-CoA + CO2 + NADH in the cytosol. Pyruvate dehydrogenase (EC 2.3.1.12), encoded by (WP_028274619.1 and WP_028274620.1 and WP_028274621.1) or (WP_028274618.1 and WP_028274619.1 and WP_028274620.1 and WP_028274621.1).
- ATP + H2O + Pyruvate => AMP + 2 H+ + Phosphoenolpyruvate + Phosphate in the cytosol. Phosphoenolpyruvate synthase (EC 2.7.9.2), encoded by WP_084172097.1.
- NAD+ + Dihydrolipolprotein => H+ + NADH + Lipoylprotein in the cytosol. Glycine-cleavage complex (EC 1.8.1.4), encoded by WP_028274621.1.
- D-Glycerate 2-phosphate <=> 3-Phospho-D-glycerate in the cytosol. Phosphoglycerate mutase (EC 5.4.2.12), encoded by WP_028273123.1 or WP_028274107.1.
- 3-Phospho-D-glycerate + ATP <=> 3-Phospho-D-glyceroyl phosphate + ADP in the cytosol. Phosphoglycerate kinase (EC 2.7.2.3), encoded by WP_028274109.1.
- Glyceraldehyde 3-phosphate + NAD+ + Phosphate <=> 3-Phospho-D-glyceroyl phosphate + H+ + NADH in the cytosol. Glyceraldehyde-3-phosphate dehydrogenase (EC 1.2.1.59), encoded by WP_028274110.1 or WP_028274309.1.
- D-Fructose 1,6-bisphosphate <=> Dihydroxyacetone phosphate + Glyceraldehyde 3-phosphate in the cytosol. Fructose-bisphosphate aldolase (EC 4.1.2.13), encoded by WP_028273183.1 or WP_028273688.1.
- Dihydroxyacetone phosphate <=> Glyceraldehyde 3-phosphate in the cytosol. Triose-phosphate isomerase (EC 5.3.1.1), encoded by WP_028274108.1.
- D-Fructose 1,6-bisphosphate + H2O => D-Fructose 6-phosphate + Phosphate in the cytosol. Fructose-bisphosphatase (EC 3.1.3.11), encoded by WP_028274100.1.
- ATP + D-Fructose 6-phosphate => ADP + D-Fructose 1,6-bisphosphate + H+ in the cytosol. Phosphofructokinase (EC 2.7.1.11), encoded by WP_028273066.1.
- D-Glucose 6-phosphate <=> D-Fructose 6-phosphate in the cytosol. Glucose-6-phosphate isomerase (EC 5.3.1.9), encoded by WP_028274269.1.
- D-Glucose 6-phosphate + H2O => D-Glucose + Phosphate in the cytosol. Glucose-6-phosphate phosphatase (EC 3.1.3.9), encoded by WP_028274724.1.
- ATP + D-Glucose => ADP + D-Glucose 6-phosphate + H+ in the cytosol. Hexokinase (D-glucose:ATP) (EC 2.7.1.2), encoded by WP_028274369.1.
- Glycogen => Branching glycogen in the cytosol. 1,4-alpha-glucan branching enzyme (glycogen -> bglycogen) (EC 2.4.1.18), encoded by WP_028273973.1.
- Branching glycogen + Phosphate => D-Glucose 1-phosphate in the cytosol. Glycogen phosphorylase (EC 2.4.1.1), encoded by WP_028273977.1.
- ATP + D-Glucose 1-phosphate + H+ => ADPglucose + Diphosphate in the cytosol. Glucose-1-phosphate adenylyltransferase (EC 2.7.7.27), encoded by WP_028273974.1 or WP_035445160.1 or WP_051258555.1.
- ADPglucose => ADP + Glycogen + H+ in the cytosol. Glycogen synthase (ADPGlc) (EC 2.4.1.21), encoded by WP_028273976.1 or WP_084172104.1.
- Glycogen + Phosphate => D-Glucose 1-phosphate in the cytosol. Glycogen phosphorylase, encoded by WP_028273973.1 or WP_028273977.1.